ZDHHC5: predicted functional interactions
Reactome functional interaction network. Organism: Homo sapiens.

- ZDHHC5 has a predicted functional interaction (classifier score) with TTLL12 (0.91).